IMP biosynthesis via salvage pathway in Leptospira idonii

Class: Purine metabolism. Proteins placed by automatic annotation (unreviewed entries).

Sub-pathway: IMP from hypoxanthine
Step 1 of 1: hypoxanthine phosphoribosyltransferase (EC 2.4.2.8). Genes: hpt (EHS15_06945, A0A4R9M1A4)
  GMP + diphosphate = guanine + 5-phospho-alpha-D-ribose 1-diphosphate [RHEA:25424]
  IMP + diphosphate = hypoxanthine + 5-phospho-alpha-D-ribose 1-diphosphate [RHEA:17973]
